# Sulfur relay system - Ruminiclostridium papyrosolvens
KEGG pathway rpay04122
Organism: Ruminiclostridium papyrosolvens (Prokaryotes > Bacteria > Clostridia > Ruminiclostridium)
The steps and any description are KEGG's general ones. This genome's genes are matched to them by orthology.
Class: Genetic Information Processing > Folding, sorting and degradation

## Interactions and regulation (reference wiring, genes placed by orthology)
* Key: -> activation, -| inhibition, => induced expression, =| repressed expression, --- binding, -+- dissociation, ..> indirect effect, -/- lost interaction, ... state change.
* P0092_17690 [moaD] --- P0092_17675 [moeB]
* nifS/P0092_11790 [iscS]/P0092_19140 [iscS] -> P0092_17675 [moeB]
* nifS/P0092_11790 [iscS]/P0092_19140 [iscS] -> thiI
* thiI --- thiF
* thiS -> thiF

## Genes
* P0092_11790: cysteine desulfurase family protein [K04487; EC 2.8.1.7]
* nifS (P0092_13110): cysteine desulfurase NifS [K04487; EC 2.8.1.7]
* P0092_19140: cysteine desulfurase family protein [K04487; EC 2.8.1.7]
* mnmA (P0092_13100): tRNA 2-thiouridine(34) synthase MnmA [K00566; EC 2.8.1.13]
* P0092_13435: radical SAM protein [K03639; EC 4.1.99.22]
* P0092_17690: MoaD/ThiS family protein [K03636]
* P0092_17675: ThiF family adenylyltransferase [K21029; EC 2.7.7.80]
* thiI (P0092_11785): tRNA 4-thiouridine(8) synthase ThiI [K03151; EC 2.8.1.4]
* thiS (P0092_16985): sulfur carrier protein ThiS [K03154]
* thiF (P0092_16990): sulfur carrier protein ThiS adenylyltransferase ThiF [K03148; EC 2.7.7.73]
